Organism: Natronomonas salsuginis. Proteins placed by automatic annotation (unreviewed entries).

Sub-pathway: NAD(+) from deamido-NAD(+) (ammonia route)
Step 1 of 1: NAD(+) synthase (EC 6.3.1.5). Genes: nadE (DM868_03090, A0A4U5JFU6), nadE (DM868_05080, A0A4V5ZNQ9)
  deamido-NAD(+) + NH4(+) + ATP = AMP + diphosphate + NAD(+) + H(+) [RHEA:21188]

Sub-pathway: NAD(+) from nicotinamide D-ribonucleotide
Step 1 of 1: nicotinamide-nucleotide adenylyltransferase (EC 2.7.7.1). Genes: DM868_09675 (A0A4U5J967)
  beta-nicotinamide D-ribonucleotide + ATP + H(+) = diphosphate + NAD(+) [RHEA:21360]

Pathway: NAD(+) biosynthesis (cofactor biosynthesis) in Natronomonas salsuginis.
